A KEGG organism pathway
Organism: Bacteroides zoogleoformans (Prokaryotes > Bacteria > Bacteroidota > Bacteroides)
Projected from a reference pathway through KEGG orthologs, so not all of it need apply to this organism.

## Reactions
L-Glutamate <=> Ammonia + 2-Oxoglutarate. L-Glutamate + NADP+ + H2O <=> 2-Oxoglutarate + Ammonia + NADPH + H+ (R00248, EC 1.4.1.13, 1.4.1.4). Catalysed by glutamate dehydrogenase (NADP+): C4H11_00305, C4H11_00450; glutamate synthase (NADPH) small chain: gltA (C4H11_05660).
L-Glutamine + 2-Oxoglutarate => L-Glutamate. 2 L-Glutamate + NADP+ <=> L-Glutamine + 2-Oxoglutarate + NADPH + H+ (R00114, EC 1.4.1.13). Catalysed by glutamate synthase (NADPH) small chain: gltA.
L-Glutamate => L-Glutamine. ATP + L-Glutamate + Ammonia <=> ADP + Orthophosphate + L-Glutamine (R00253, EC 6.3.1.2). Catalysed by glutamine synthetase: C4H11_02435, C4H11_11760.
L-Glutamine => Ammonia + L-Glutamate. L-Glutamine + H2O <=> L-Glutamate + Ammonia (R00256, EC 6.3.5.5). Catalysed by carbamoyl-phosphate synthase large subunit: C4H11_08245.
L-Glutamine => Carbamoyl phosphate. 2 ATP + L-Glutamine + HCO3- + H2O <=> 2 ADP + Orthophosphate + L-Glutamate + Carbamoyl phosphate (R00575, EC 6.3.5.5). Catalysed by carbamoyl-phosphate synthase large subunit: C4H11_08245.
2-Oxoglutaramate => 2-Oxoglutarate. 2-Oxoglutaramate + H2O <=> 2-Oxoglutarate + Ammonia (R00269, EC 3.5.1.3). Catalysed by omega-amidase: C4H11_11065.
L-Glutamine => 5-Phosphoribosylamine. 5-Phosphoribosylamine + Diphosphate + L-Glutamate <=> L-Glutamine + 5-Phospho-alpha-D-ribose 1-diphosphate + H2O (R01072, EC 2.4.2.14). Catalysed by amidophosphoribosyltransferase: C4H11_04680.
Pyruvate => L-Alanine. L-Alanine + NAD+ + H2O <=> Pyruvate + Ammonia + NADH + H+ (R00396, EC 1.4.1.1). Catalysed by alanine dehydrogenase: ald (C4H11_13600).
2-Oxosuccinamate => Oxaloacetate. 2-Oxosuccinamate + H2O <=> Oxaloacetate + Ammonia (R00348, EC 3.5.1.3). Catalysed by omega-amidase: C4H11_11065.
L-Aspartate <=> Oxaloacetate. L-Aspartate + 2-Oxoglutarate <=> Oxaloacetate + L-Glutamate (R00355, EC 2.6.1.1). Catalysed by aspartate aminotransferase: C4H11_04605, C4H11_11025.
L-Aspartate => Oxaloacetate. L-Aspartate + H2O + Oxygen <=> Oxaloacetate + Ammonia + Hydrogen peroxide (R00357, EC 1.4.3.16). Catalysed by L-aspartate oxidase: C4H11_08155.
L-Aspartate => L-Asparagine. ATP + L-Aspartate + Ammonia <=> AMP + Diphosphate + L-Asparagine (R00483, EC 6.3.1.1). Catalysed by aspartate--ammonia ligase: C4H11_10930.
L-Asparagine => L-Aspartate. L-Asparagine + H2O <=> L-Aspartate + Ammonia (R00485, EC 3.5.1.1). Catalysed by L-asparaginase: C4H11_07140.
L-Aspartate <=> L-Asparagine. ATP + L-Aspartate + L-Glutamine + H2O <=> AMP + Diphosphate + L-Asparagine + L-Glutamate (R00578, EC 6.3.5.4). Catalysed by asparagine synthase (glutamine-hydrolysing): C4H11_03000.
L-Aspartate => N6-(1,2-Dicarboxyethyl)-AMP. GTP + IMP + L-Aspartate <=> GDP + Orthophosphate + N6-(1,2-Dicarboxyethyl)-AMP (R01135, EC 6.3.4.4). Catalysed by adenylosuccinate synthase: C4H11_05325.
N6-(1,2-Dicarboxyethyl)-AMP => Fumarate. N6-(1,2-Dicarboxyethyl)-AMP <=> Fumarate + AMP (R01083, EC 4.3.2.2). Catalysed by adenylosuccinate lyase: C4H11_10795.
L-Aspartate => N-Carbamoyl-L-aspartate. Carbamoyl phosphate + L-Aspartate <=> Orthophosphate + N-Carbamoyl-L-aspartate (R01397, EC 2.1.3.2). Catalysed by aspartate carbamoyltransferase catalytic subunit: C4H11_00720; aspartate carbamoyltransferase regulatory subunit: C4H11_00715.
L-Aspartate => N-(L-Arginino)succinate. ATP + L-Citrulline + L-Aspartate <=> AMP + Diphosphate + N-(L-Arginino)succinate (R01954, EC 6.3.4.5). Catalysed by argininosuccinate synthase: C4H11_09045.
N-(L-Arginino)succinate => Fumarate. N-(L-Arginino)succinate <=> Fumarate + L-Arginine (R01086, EC 4.3.2.1). Catalysed by argininosuccinate lyase: argH (C4H11_09845).

The pathway described above: Alanine, aspartate and glutamate metabolism - Bacteroides zoogleoformans
KEGG pathway bzg00250
Class: Metabolism > Amino acid metabolism
